Organism: Arabidopsis thaliana
Source: PlantRegMap
Method: promoter motif matches that lie in conserved elements or pass the FunTFBS conservation filter

Targets with a functional binding site (FunTFBS) (14):
4CL3, ADT6, AK3, AT1G28940, AT1G56720, AT2G02840, AT2G31740, AT5G63270, CYP79F1, EMB1144, IAA28, MYB3, PSAT, TDP1

Targets with a motif in a conserved element (121):
AAE18, ACLA-1, ACLB-2, ADK1, AGP19, AIRP2, APX1, AQI, AT1G01890, AT1G05310, AT1G06100, AT1G06550, AT1G06560, AT1G07885, AT1G12411, AT1G14600, AT1G16858, AT1G16860, AT1G16950, AT1G21440, AT1G23040, AT1G23560, AT1G29540, AT1G30190, AT1G47530,
AT1G47900, AT1G52510, AT1G63100, AT1G65481, AT1G67460, AT1G67470, AT1G67700, AT1G68860, AT1G68940, AT2G07675, AT2G22530, AT2G31090, AT2G37020, AT2G41170, AT2G44730, AT2G46320, AT3G03180, AT3G03990, AT3G11780, AT3G11800, AT3G13686, AT3G25700, AT3G29095, AT3G48185, AT3G48450,
AT3G53100, AT3G58450, AT3G60245, AT3G62580, AT4G03140, AT4G08210, AT4G10940, AT4G17670, AT4G17810, AT4G19645, AT4G24130, AT4G25030, AT4G35240, AT4G39970, AT5G01960, AT5G02550, AT5G05670, AT5G05790, AT5G05795, AT5G22020, AT5G24760, AT5G44360, AT5G50990, AT5G53451, AT5G61660,
AT5G66120, AT5G67340, ATCG00940, ATCG01190, ATN1, ATRAD17, BCAT-1, CB5-B, CB5-C, CCR1, CER4, CHIL, CHX27, CINV1, CINV2, CLE2, CM1, Cpn60beta3, CYP711A1, DIR6, DRL1, EDF3, F3H, FRS6, FTSZ1-1,
GLN1;4, GPAT5, HB23, HDG2, HSK, KAT5, MCCA, MIR828, MIR858a, nad4, PIP1;5, psbF, psbJ, psbL, QRT3, RAD52-2, RHM1, SHP1, TIM, TT5, VRN1

Regulon: MYB111 targets
Transcription factor gene: AT5G49330
Family: MYB
Product: myb domain protein 111
